One subsystem of EMBL GEMs Coprothermobacter proteolyticus DSM 5265, a genome-scale metabolic model of Coprothermobacter proteolyticus DSM 5265: 8 reactions and 4 genes.
The model file names no subsystems; reactions are grouped by the subsystem or pathway that their identifiers have in BiGG, VMH, KEGG or MetaCyc, so a group may be only a fragment of its pathway.

reaction | equation | compartment | EC | gene rule | PMID
Agmatine deaminase | Agmatine + H2O => H+ + Ammonium + N-Carbamoylputrescine | cytosol | 3.5.3.12 | - | -
N-carbamoylputrescine amidohydrolase | 2 H+ + 2 H2O + N-Carbamoylputrescine => Bicarbonate + Ammonium + Putrescine | cytosol | - | WP_012543575.1 | -
Allantoinase | Allantoin + H2O => Allantoate + H+ | cytosol | 3.5.2.5 | WP_012543905.1 | -
Carbamate kinase | ATP + CO2 + Ammonium <=> ADP + Carbamoyl phosphate + 2 H+ | cytosol | 2.7.2.2 | WP_012544869.1 | -
GLYCL 2 | CO2 + 5,10-Methylenetetrahydrofolate + Nicotinamide adenine dinucleotide - reduced + Ammonium => Glycine + Nicotinamide adenine dinucleotide + 5,6,7,8-Tetrahydrofolate | cytosol | 2.1.2.10 | WP_012543808.1 | -
Nitrate reductase (Ubiquinol-8) | Ubiquinol-8 [cytosol] + Nitrate [periplasm] => Ubiquinone-8 [cytosol] + H2O [periplasm] + Nitrite [periplasm] | several | - | - | -
Nitrite Reductase (Menaquinole-8, periplasm) | 3 Menaquinol 8 [cytosol] + 2 H+ [periplasm] + Nitrite [periplasm] => 3 Menaquinone 8 [cytosol] + 2 H2O [periplasm] + Ammonium [periplasm] | several | - | - | -
Ureidoglycolate hydrolase | 2 H+ + H2O + (-)-Ureidoglycolate => CO2 + Glyoxylate + 2 Ammonium | cytosol | 3.5.3.19 | - | -

Subsystem: Nitrogen metabolism